Hexose metabolism in Novipirellula herctigrandis

Class: Carbohydrate metabolism. Proteins placed by automatic annotation (unreviewed entries).

Member: aldose 1-epimerase (EC 5.1.3.3). Genes: mro_1 (CA13_07000, A0A5C5YX66), mro_2 (CA13_22500, A0A5C5Z0H2), mro_3 (CA13_56190, A0A5C5ZC49)
  alpha-D-glucose = beta-D-glucose [RHEA:10264]
